MapMan bin: Photosynthesis > calvin cycle > fructose 1,6-bisphosphate aldolase
Species: Oropetium thomaeum
Database: MapMan bin assignment (PLAZA 5.0)
Identifier: 1.2.5
Parent bin: Photosynthesis > calvin cycle

Genes assigned to this bin (1):
- Ot_Chr3_gn34048
